Arginine and proline metabolism in Haloactinobacterium album DSM 21368
Subsystem of EMBL GEMs Haloactinobacterium album DSM 21368, a genome-scale metabolic model of Haloactinobacterium album DSM 21368. It holds 23 reactions and 24 genes.
The model file names no subsystems; reactions are grouped by the subsystem or pathway that their identifiers have in BiGG, VMH, KEGG or MetaCyc, so a group may be only a fragment of its pathway.

1. Acetylornithine transaminase, EC 2.6.1.11
   N2-Acetyl-L-ornithine + 2-Oxoglutarate <=> N-Acetyl-L-glutamate 5-semialdehyde + L-Glutamate  (cytosol)
   Genes: WP_089771958.1

2. N-acetyl-g-glutamyl-phosphate reductase, EC 1.2.1.38
   N-Acetyl-L-glutamate 5-semialdehyde + Nicotinamide adenine dinucleotide phosphate + Phosphate <=> N-Acetyl-L-glutamyl 5-phosphate + H+ + Nicotinamide adenine dinucleotide phosphate - reduced  (cytosol)
   Genes: WP_089771955.1

3. N-acetylglutamate synthase, EC 2.3.1.1
   Acetyl-CoA + L-Glutamate => N-Acetyl-L-glutamate + Coenzyme A + H+  (cytosol)
   Genes: WP_089771259.1 or WP_089771956.1

4. Acetylglutamate kinase, EC 2.7.2.8
   N-Acetyl-L-glutamate + ATP => N-Acetyl-L-glutamyl 5-phosphate + ADP  (cytosol)
   Genes: WP_089771957.1

5. Glutamate 5-kinase, EC 2.7.2.11
   ATP + L-Glutamate => ADP + L-Glutamate 5-phosphate  (cytosol)
   Genes: WP_089772687.1

6. Glutamate-5-semialdehyde dehydrogenase, EC 1.2.1.41
   L-Glutamate 5-phosphate + H+ + Nicotinamide adenine dinucleotide phosphate - reduced => L-Glutamate 5-semialdehyde + Nicotinamide adenine dinucleotide phosphate + Phosphate  (cytosol)
   Genes: WP_089772680.1

7. L-glutamate 5-semialdehyde dehydratase (spontaneous)
   L-Glutamate 5-semialdehyde => 1-Pyrroline-5-carboxylate + H+ + H2O  (cytosol)
   Genes: none (spontaneous)

8. 1-pyrroline-5-carboxylate dehydrogenase, EC 1.5.1.12
   1-Pyrroline-5-carboxylate + 2 H2O + Nicotinamide adenine dinucleotide => L-Glutamate + H+ + Nicotinamide adenine dinucleotide - reduced  (cytosol)
   Genes: WP_089773378.1 or WP_089773550.1 or WP_089774138.1

9. Pyrroline-5-carboxylate reductase, EC 1.5.1.2
   1-Pyrroline-5-carboxylate + 2 H+ + Nicotinamide adenine dinucleotide phosphate - reduced => Nicotinamide adenine dinucleotide phosphate + L-Proline  (cytosol)
   Genes: WP_089771273.1

10. Proline dehydrogenase, EC 1.5.99.8
   Flavin adenine dinucleotide oxidized + L-Proline => 1-Pyrroline-5-carboxylate + Flavin adenine dinucleotide reduced + H+  (cytosol)
   Genes: WP_089773378.1 or WP_089773550.1 or WP_089774138.1

11. Pyrroline-5-carboxylate reductase(nadh), EC 1.5.99.8
   1-Pyrroline-5-carboxylate + 2 H+ + Nicotinamide adenine dinucleotide - reduced => Nicotinamide adenine dinucleotide + L-Proline  (cytosol)
   Genes: WP_089771273.1

12. Glutamate 5 semialdehyde dehydrogenase, EC 1.2.1.41
   L-Glutamate 5-phosphate + H+ + Nicotinamide adenine dinucleotide - reduced => L-Glutamate 5-semialdehyde + Nicotinamide adenine dinucleotide + Phosphate  (cytosol)
   Genes: WP_089772680.1

13. Aminopeptidase (pro-gly)
   H2O + L-Prolinylglycine => Glycine + L-Proline  (cytosol)
   Genes: WP_089772202.1

14. Carbamoyl-phosphate synthase (glutamine-hydrolysing), EC 6.3.5.5
   2 ATP + L-Glutamine + H2O + Bicarbonate => 2 ADP + Carbamoyl phosphate + L-Glutamate + 2 H+ + Phosphate  (cytosol)
   Genes: WP_089772303.1 or WP_089772304.1

15. Ornithine carbamoyltransferase, EC 2.1.3.3
   Carbamoyl phosphate + Ornithine <=> L-Citrulline + H+ + Phosphate  (cytosol)
   Genes: WP_089771959.1

16. Argininosuccinate synthase, EC 6.3.4.5
   L-Aspartate + ATP + L-Citrulline => AMP + N(omega)-(L-Arginino)succinate + H+ + Diphosphate  (cytosol)
   Genes: WP_089771961.1

17. Argininosuccinate lyase, EC 4.3.2.1
   N(omega)-(L-Arginino)succinate <=> L-Arginine + Fumarate  (cytosol)
   Genes: WP_089771961.1 or WP_089771962.1

18. Ornithine transaminase, EC 2.6.1.13
   2-Oxoglutarate + Ornithine => L-Glutamate + L-Glutamate 5-semialdehyde  (cytosol)
   Genes: WP_089774556.1

19. Putrescine Transaminase, EC 2.6.1.82
   2-Oxoglutarate + Putrescine => 4-Aminobutanal + L-Glutamate  (cytosol)
   Genes: WP_089776050.1

20. Aminobutyraldehyde dehydrogenase, EC 1.2.1.3
   4-Aminobutanal + H2O + Nicotinamide adenine dinucleotide => 4-Aminobutanoate + 2 H+ + Nicotinamide adenine dinucleotide - reduced  (cytosol)
   Genes: WP_089771487.1

21. 4-aminobutyrate transaminase, EC 2.6.1.19
   4-Aminobutanoate + 2-Oxoglutarate => L-Glutamate + Succinic semialdehyde  (cytosol)
   Genes: WP_089773959.1 or WP_089776050.1

22. Succinate-semialdehyde dehydrogenase (NAD), EC 1.2.1.24
   H2O + Nicotinamide adenine dinucleotide + Succinic semialdehyde => 2 H+ + Nicotinamide adenine dinucleotide - reduced + Succinate  (cytosol)
   Genes: WP_089772664.1 or WP_089772779.1 or WP_089775104.1

23. Succinate-semialdehyde dehydrogenase (NADP), EC 1.2.1.79
   H2O + Nicotinamide adenine dinucleotide phosphate + Succinic semialdehyde => 2 H+ + Nicotinamide adenine dinucleotide phosphate - reduced + Succinate  (cytosol)
   Genes: WP_089772779.1 or WP_089775104.1

Genes: WP_089773959.1, WP_089776050.1, WP_089771487.1, WP_089771957.1, WP_089771259.1, WP_089771956.1, WP_089771958.1, WP_089771955.1, WP_089772202.1, WP_089771961.1, WP_089771962.1, WP_089772303.1, WP_089772304.1, WP_089772680.1, WP_089772687.1, WP_089771959.1, WP_089774556.1, WP_089773378.1, WP_089773550.1, WP_089774138.1, WP_089771273.1, WP_089772664.1, WP_089772779.1, WP_089775104.1